A KEGG organism pathway
Organism: Pyrococcus abyssi (Prokaryotes > Archaea > Methanobacteriota > Pyrococcus)
Derived from the reference map by orthology, which does not show that the pathway is active here.

Reaction sequence 1:
(1) GTP => (8S)-3',8-Cyclo-7,8-dihydroguanosine 5'-triphosphate. GTP + S-Adenosyl-L-methionine + Reduced acceptor <=> (8S)-3',8-Cyclo-7,8-dihydroguanosine 5'-triphosphate + 5'-Deoxyadenosine + L-Methionine + Acceptor (R09394, EC 4.1.99.22). Catalysed by GTP 3',8-cyclase: PAB2273.
(2) (8S)-3',8-Cyclo-7,8-dihydroguanosine 5'-triphosphate => Precursor Z. (8S)-3',8-Cyclo-7,8-dihydroguanosine 5'-triphosphate + H2O <=> Precursor Z + Diphosphate (R11372, EC 4.6.1.17). Catalysed by cyclic pyranopterin monophosphate synthase: PAB2103.
(3) Precursor Z => Molybdopterin. Precursor Z + 2 Thiocarboxy-[sulfur-carrier protein] <=> Molybdopterin + 2 Sulfur-carrier protein (R09395, EC 2.8.1.12). Catalysed by molybdopterin synthase catalytic subunit: moaE (PAB0110).
(4) Molybdopterin => Adenylated molybdopterin. ATP + Molybdopterin <=> Diphosphate + Adenylated molybdopterin (R09726, EC 2.7.7.75). Catalysed by molybdopterin adenylyltransferase: PAB1354.
(5) Adenylated molybdopterin => Molybdoenzyme molybdenum cofactor. Adenylated molybdopterin + Molybdate <=> Molybdoenzyme molybdenum cofactor + AMP + H2O (R09735, EC 2.10.1.1). Catalysed by molybdopterin molybdotransferase: PAB1436, PAB2014.

Further reactions:
* 7,8-Dihydroneopterin 3'-triphosphate => 7,8-Dihydroneopterin. 7,8-Dihydroneopterin 3'-triphosphate + 3 H2O <=> 7,8-Dihydroneopterin + 3 Orthophosphate (R04620, EC 3.1.3.1). Catalysed by alkaline phosphatase: phoA (PAB2366).
* 6-(Hydroxymethyl)-7,8-dihydropterin => 6-Hydroxymethyl-7,8-dihydropterin diphosphate. ATP + 6-(Hydroxymethyl)-7,8-dihydropterin <=> AMP + 6-Hydroxymethyl-7,8-dihydropterin diphosphate (R03503, EC 2.7.6.3). Catalysed by 2-amino-4-hydroxy-6-hydroxymethyldihydropteridine diphosphokinase: PAB1706.
* 7,8-Dihydroneopterin 3'-triphosphate => 6-Carboxy-5,6,7,8-tetrahydropterin. 7,8-Dihydroneopterin 3'-triphosphate + H2O <=> 6-Carboxy-5,6,7,8-tetrahydropterin + Acetaldehyde + Triphosphate (R09959, EC 4.1.2.50). Catalysed by 6-pyruvoyltetrahydropterin/6-carboxytetrahydropterin synthase: PAB1123.
* 6-Carboxy-5,6,7,8-tetrahydropterin => 7-Carboxy-7-carbaguanine. 6-Carboxy-5,6,7,8-tetrahydropterin <=> 7-Carboxy-7-carbaguanine + Ammonia (R10002, EC 4.3.99.3). Catalysed by 7-carboxy-7-deazaguanine synthase: PAB1446.
* 7-Carboxy-7-carbaguanine => 7-Cyano-7-carbaguanine. 2 ATP + Ammonia + 7-Carboxy-7-carbaguanine <=> 2 AMP + 2 Diphosphate + 7-Cyano-7-carbaguanine (R09978, EC 6.3.4.20). Catalysed by 7-cyano-7-deazaguanine synthase: PAB2286.
* 7,8-Dihydroneopterin 3'-triphosphate => 6-Pyruvoyltetrahydropterin. 7,8-Dihydroneopterin 3'-triphosphate <=> 6-Pyruvoyltetrahydropterin + Triphosphate (R04286, EC 4.2.3.12). Catalysed by 6-pyruvoyltetrahydropterin/6-carboxytetrahydropterin synthase: PAB1123.
* GTP => 7,8-Dihydroneopterin 2',3'-cyclic phosphate. GTP + H2O <=> 7,8-Dihydroneopterin 2',3'-cyclic phosphate + Formate + Diphosphate (R10348, EC 3.5.4.39). Catalysed by GTP cyclohydrolase IV: PAB0223.
* Dihydroneopterin phosphate => 6-(Hydroxymethyl)-7,8-dihydropterin. Dihydroneopterin phosphate <=> 6-(Hydroxymethyl)-7,8-dihydropterin + Glycolaldehyde phosphate (R11718, EC 4.1.2.59). Catalysed by dihydroneopterin phosphate aldolase: PAB1445.
* 4-(beta-D-Ribofuranosyl)aniline 5'-phosphate + 6-Hydroxymethyl-7,8-dihydropterin diphosphate => N-[(7,8-Dihydropterin-6-yl)methyl]-4-(beta-D-ribofuranosyl)aniline 5'-phosphate. 6-Hydroxymethyl-7,8-dihydropterin diphosphate + 4-(beta-D-Ribofuranosyl)aniline 5'-phosphate <=> N-[(7,8-Dihydropterin-6-yl)methyl]-4-(beta-D-ribofuranosyl)aniline 5'-phosphate + Diphosphate (R10339, EC 2.5.1.105). Catalysed by 7,8-dihydropterin-6-yl-methyl-4-(beta-D-ribofuranosyl)aminobenzene 5'-phosphate synthase: PAB0518, PAB1761.
* Molybdoenzyme molybdenum cofactor => Guanylyl molybdenum cofactor. Molybdoenzyme molybdenum cofactor + GTP <=> Guanylyl molybdenum cofactor + Diphosphate (R11581, EC 2.7.7.77). Catalysed by molybdenum cofactor guanylyltransferase: PAB1788.
* 5-Phospho-alpha-D-ribose 1-diphosphate + 4-Hydroxybenzoate => 4-(beta-D-Ribofuranosyl)phenol 5'-phosphate. 5-Phospho-alpha-D-ribose 1-diphosphate + 4-Hydroxybenzoate <=> 4-(beta-D-Ribofuranosyl)phenol 5'-phosphate + CO2 + Diphosphate (R11102, EC 2.4.2.54). Catalysed by beta-ribofuranosylaminobenzene 5'-phosphate synthase: PAB0141, PAB1694.

Name of this pathway: Folate biosynthesis - Pyrococcus abyssi
KEGG pathway pab00790
Class: Metabolism > Metabolism of cofactors and vitamins

Modules complete in this genome:
* Molybdenum cofactor biosynthesis, GTP => molybdenum cofactor (M00880)
